Cell wall organisation > cellulose > cellulose-hemicellulose network assembly > regulatory protein (KOBITO)
Selaginella moellendorffii, MapMan bin assignment (PLAZA 5.0)

Identifier: 21.1.2.3
Parent bin: Cell wall organisation > cellulose > cellulose-hemicellulose network assembly

Genes assigned to this bin (1):
- SMO116G0268
